# Homologous recombination - Mycetohabitans rhizoxinica
KEGG pathway brh03440
Organism: Mycetohabitans rhizoxinica (Prokaryotes > Bacteria > Betaproteobacteria > Mycetohabitans)
The steps and any description are KEGG's general ones. This genome's genes are matched to them by orthology.
Class: Genetic Information Processing > Replication and repair

Homologous recombination (HR) is essential for the accurate repair of DNA double-strand breaks (DSBs), potentially lethal lesions. HR takes place in the late S-G2 phase of the cell cycle and involves the generation of a single-stranded region of DNA, followed by strand invasion, formation of a Holliday junction, DNA synthesis using the intact strand as a template, branch migration and resolution. It is investigated that RecA/Rad51 family proteins play a central role. The breast cancer susceptibility protein Brca2 and the RecQ helicase BLM (Bloom syndrome mutated) are tumor suppressors that maintain genome integrity, at least in part, through HR.

Genes:
* RBRH_03836: Single-stranded-DNA-specific exonuclease recJ (EC 3.1.-.-) [K07462; EC 3.1.-.-]
* RBRH_02121: Single-strand DNA binding protein [K03111]
* RBRH_02444: DNA repair protein recO [K03584]
* RBRH_03747: Recombination protein recR [K06187]
* RBRH_01977: RecA protein [K03553]
* RBRH_01169: DNA polymerase I (EC 2.7.7.7) [K02335; EC 2.7.7.7]
* RBRH_02062: Holliday junction DNA helicase ruvA [K03550]
* RBRH_02063: Holliday junction DNA helicase ruvB [K03551; EC 5.6.2.4]
* RBRH_02061: Crossover junction endodeoxyribonuclease ruvC (EC 3.1.22.4) [K01159; EC 3.1.21.10]
* RBRH_01665: ATP-dependent DNA helicase recG (EC 3.6.1.-) [K03655; EC 5.6.2.4]
* RBRH_03044: Exodeoxyribonuclease V beta chain (EC 3.1.11.5) [K03582; EC 3.1.11.5]
* RBRH_00335: Exodeoxyribonuclease V gamma chain (EC 3.1.11.5) [K03583; EC 3.1.11.5]
* RBRH_03043: Exodeoxyribonuclease V alpha chain (EC 3.1.11.5) [K03581; EC 3.1.11.5]
* RBRH_02469: DNA polymerase III alpha subunit (EC 2.7.7.7) [K02337; EC 2.7.7.7]
* RBRH_00962: DNA polymerase III, beta chain (EC 2.7.7.7) [K02338; EC 2.7.7.7]
* RBRH_03749: DNA polymerase III subunit gamma/tau (EC 2.7.7.7) [K02343; EC 2.7.7.7]
* RBRH_03178: DNA polymerase III, delta subunit (EC 2.7.7.7) [K02340; EC 2.7.7.7]
* RBRH_01582: DNA polymerase III, delta' subunit (EC 2.7.7.7) [K02341; EC 2.7.7.7]
* RBRH_00090: Exonuclease family protein [K02342; EC 2.7.7.7]
* RBRH_01114: DNA polymerase III, epsilon chain (EC 2.7.7.7) [K02342; EC 2.7.7.7]
* RBRH_03149: DNA polymerase III, chi subunit (EC 2.7.7.7) [K02339; EC 2.7.7.7]
* RBRH_00833: Primosomal protein N' [K04066; EC 5.6.2.4]
* RBRH_03694: Primosomal replication protein N [K02686]
